Organism: Pseudomonas kairouanensis. Proteins placed by automatic annotation (unreviewed entries).

Sub-pathway: ADP-L-glycero-beta-D-manno-heptose from D-glycero-beta-D-manno-heptose 7-phosphate
Step 3 of 4: D-glycero-beta-D-manno-heptose 1-phosphate adenylyltransferase (EC 2.7.7.70); D-glycero-beta-D-manno-heptose-7-phosphate kinase (EC 2.7.1.167). Genes: hldE (DYL59_27040, A0A4Z0AFK1)
  D-glycero-beta-D-manno-heptose 1-phosphate + ATP + H(+) = ADP-D-glycero-beta-D-manno-heptose + diphosphate [RHEA:27465]
  D-glycero-beta-D-manno-heptose 7-phosphate + ATP = D-glycero-beta-D-manno-heptose 1,7-bisphosphate + ADP + H(+) [RHEA:27473]

Pathway: ADP-L-glycero-beta-D-manno-heptose biosynthesis (nucleotide-sugar biosynthesis) in Pseudomonas kairouanensis.
